Organism: Marinomonas arctica. Proteins placed by automatic annotation (unreviewed entries).

Sub-pathway: L-homoserine from L-aspartate
Step 1 of 3: aspartate kinase (EC 2.7.2.4). Genes: IBG28_17190 (A0A7H1J4G7)
  L-aspartate + ATP = 4-phospho-L-aspartate + ADP [RHEA:23776]
Step 2 of 3: aspartate-semialdehyde dehydrogenase (EC 1.2.1.11). Genes: asd (IBG28_10760, A0A7H1J167)
  L-aspartate 4-semialdehyde + phosphate + NADP(+) = 4-phospho-L-aspartate + NADPH + H(+) [RHEA:24284]
Step 3 of 3: homoserine dehydrogenase (EC 1.1.1.3). Genes: IBG28_17610 (A0A7H1J4P5)
  L-homoserine + NAD(+) = L-aspartate 4-semialdehyde + NADH + H(+) [RHEA:15757]

Sub-pathway: O-succinyl-L-homoserine from L-homoserine
Step 1 of 1: homoserine O-succinyltransferase (EC 2.3.1.46). Genes: metXS (IBG28_20310, A0A7H1J627)
  L-homoserine + succinyl-CoA = O-succinyl-L-homoserine + CoA [RHEA:22008]

Sub-pathway: L-homocysteine from O-succinyl-L-homoserine
Step 1 of 1. Genes: metZ (IBG28_09570, A0A7H1JBF1)
  O-succinyl-L-homoserine + hydrogen sulfide = L-homocysteine + succinate [RHEA:27826]

Sub-pathway: L-methionine from L-homocysteine (MetH route)
Step 1 of 1: methionine synthase (EC 2.1.1.13). Genes: metH (IBG28_10380, A0A7H1JBU0)
  (6S)-5-methyl-5,6,7,8-tetrahydrofolate + L-homocysteine = (6S)-5,6,7,8-tetrahydrofolate + L-methionine [RHEA:11172]

Pathway: L-methionine biosynthesis via de novo pathway (amino-acid biosynthesis) in Marinomonas arctica.
